Pathway: O-Antigen repeat unit biosynthesis - Tessaracoccus flavus
KEGG pathway tfl00542
Organism: Tessaracoccus flavus (Prokaryotes > Bacteria > Actinomycetota > Tessaracoccus)
Genes are placed on KEGG's reference pathway by orthology. The organism may not use every step.
Class: Metabolism > Glycan biosynthesis and metabolism

[Genes]
* RPIT_06710: undecaprenyl-phosphate alpha-N-acetylglucosaminyl 1-phosphate transferase [K02851; EC 2.7.8.33, 2.7.8.35]
